Organism: Dioscorea dumetorum
Source: MapMan bin assignment (PLAZA 5.0)

Genes assigned to this bin (2):
- DDU738G0038
- DDU738G0061

MapMan bin: Protein modification > glycosylation > N-linked glycosylation > complex N-glycan maturation > class-I glucosidase I
Identifier: 18.1.1.6.1
Parent bin: Protein modification > glycosylation > N-linked glycosylation > complex N-glycan maturation
